Pathway: Allograft rejection - Symphalangus syndactylus (siamang)
KEGG pathway ssyn05330
Organism: Symphalangus syndactylus (siamang) (Eukaryotes > Animals > Mammals > Primates)
The steps and any description are KEGG's general ones. This genome's genes are matched to them by orthology.
Class: Human Diseases > Immune disease

## Interactions and regulation (reference wiring, genes placed by orthology)
- Key: -> activation, -| inhibition, => induced expression, =| repressed expression, --- binding, -+- dissociation, ..> indirect effect, -/- lost interaction, ... state change.
- 129473036 [MHC1] group (129473036 [MHC1], 129473817 [MHC1], 129473821 [MHC1], 129473822 [MHC1], 129473824 [MHC1], 129473827 [MHC1]) -> 129490631 [TRAV]/129485459 [TRBV]/129485462 [TRBV]
- CD80/CD86 -> CD28
- 129472866 [MHC2] group (129472866 [MHC2], 129472868 [MHC2], 129472884 [MHC2], 129472885 [MHC2], 129472887 [MHC2], 129472888 [MHC2], 129473012 [MHC2], 129473013 [MHC2], 129473271 [MHC2], 129473394 [MHC2], 129473399 [MHC2], 129473414 [MHC2], 129473425 [MHC2], 134735693 [MHC2]) -> 129490631 [TRAV]/129485459 [TRBV]/129485462 [TRBV]
- CD40LG -> CD40

## Genes
- 129489283: granzyme B [K01353; EC 3.4.21.79]
- TNF (129473430): tumor necrosis factor superfamily, member 2 [K03156]
- CD40 (129474730): tumor necrosis factor receptor superfamily member 5 [K03160]
- CD40LG (129476314): tumor necrosis factor ligand superfamily member 5 [K03161]
- FASLG (134734793): tumor necrosis factor ligand superfamily member 6 [K04389]
- IFNG (129459762): interferon gamma [K04687]
- IL12A (134732931): interleukin 12A [K05406]
- CD80 (129471544): CD80 antigen [K05412]
- CD86 (129471723): CD86 antigen [K05413]
- IL12B (129486083): interleukin 12B [K05425]
- IL5 (129493358): interleukin 5 [K05428]
- IL2 (129480656): interleukin 2 [K05429]
- IL4 (129493362): interleukin 4 [K05430]
- IL10 (129458182): interleukin 10 [K05443]
- CD28 (129488316): CD28 antigen [K06470]
- 129473036: MHC class I antigen [K06751]
- 129473817: MHC class I antigen [K06751]
- 129473821: MHC class I antigen [K06751]
- 129473822: MHC class I antigen [K06751]
- 129473824: MHC class I antigen [K06751]
- 129473827: MHC class I antigen [K06751]
- 129472866: MHC class II antigen [K06752]
- 129472868: MHC class II antigen [K06752]
- 129472884: MHC class II antigen [K06752]
- 129472885: MHC class II antigen [K06752]
- 129472887: MHC class II antigen [K06752]
- 129472888: MHC class II antigen [K06752]
- 129473012: MHC class II antigen [K06752]
- 129473013: MHC class II antigen [K06752]
- 129473271: MHC class II antigen [K06752]
- 129473394: MHC class II antigen [K06752]
- 129473399: MHC class II antigen [K06752]
- 129473414: MHC class II antigen [K06752]
- 129473425: MHC class II antigen [K06752]
- 134735693: MHC class II antigen [K06752]
- PRF1 (129480614): perforin 1 [K07818]
- 129490631: T cell receptor alpha chain V region [K10784]
- 129485459: T-cell receptor beta chain V region [K10785]
- 129485462: T-cell receptor beta chain V region [K10785]
